Pathway: Xylene degradation - Natrinema pallidum
KEGG pathway npl00622
Organism: Natrinema pallidum (Prokaryotes > Archaea > Methanobacteriota > Natrinema)
Genes are placed on KEGG's reference pathway by orthology. The organism may not use every step.
Class: Metabolism > Xenobiotics biodegradation and metabolism

Reactions:
4-Methylcatechol => 2-Hydroxy-5-methyl-cis,cis-muconic semialdehyde. 4-Methylcatechol + Oxygen <=> 2-Hydroxy-5-methyl-cis,cis-muconic semialdehyde (R05295, EC 1.13.11.2). Catalysed by catechol 2,3-dioxygenase: FGF80_13785.
2,3-Dihydroxytoluene => 2-Hydroxy-6-keto-2,4-heptadienoate. 2,3-Dihydroxytoluene + Oxygen <=> 2-Hydroxy-6-keto-2,4-heptadienoate (R04089, EC 1.13.11.2). Catalysed by catechol 2,3-dioxygenase: FGF80_13785.
